Type VII secretion system in Pseudactinotalea HY158

Genome GCF_009660225.1 (Actinomycetota); 2 of 11 orthologous groups present.

- EccB, Type VII secretion system protein EccB (COG6049): GCE65_RS13870 (WP_153878790.1, 451 aa)
- EccC, Type VII secretion system protein EccC (COG6062): GCE65_RS13915 (WP_228759964.1, 1347 aa)
Not found in this genome: EccA (COG1223), EccE (COG6050), EspE (COG6052), EspF (COG6053), EspG (COG6054), EspH (COG6055), EspJ (COG6056), EspK (COG6057), EssA (COG6051)
